Oxidative phosphorylation - Burkholderia pyrrocinia
KEGG pathway bpyr00190
Organism: Burkholderia pyrrocinia (Prokaryotes > Bacteria > Betaproteobacteria > Burkholderia)
Projected from a reference pathway through KEGG orthologs, so not all of it need apply to this organism.
Class: Metabolism > Energy metabolism

Reactions
- Succinate + Quinone => Fumarate + Hydroquinone. Quinone + Succinate <=> Hydroquinone + Fumarate (R02164, EC 1.3.5.1). Catalysed by succinate dehydrogenase flavoprotein subunit: ABD05_16955; succinate dehydrogenase iron-sulfur subunit: sdhB (ABD05_16950); succinate dehydrogenase cytochrome b subunit: ABD05_16965; succinate dehydrogenase membrane anchor subunit: ABD05_16960.
- Ubiquinone + NADH + H+ => Ubiquinol + NAD+. Ubiquinone + NADH + H+ + 4 H+ <=> Ubiquinol + NAD+ + 4 H+ (R11945, EC 7.1.1.2). Catalysed by NADH-quinone oxidoreductase subunit A: ABD05_01275; NADH-quinone oxidoreductase subunit B: ABD05_01270; NADH-quinone oxidoreductase subunit C: ABD05_01265; NADH-quinone oxidoreductase subunit D: ABD05_01260; NADH-quinone oxidoreductase subunit E: ABD05_01255; NADH-quinone oxidoreductase subunit F: ABD05_01250; NADH-quinone oxidoreductase subunit G: ABD05_01245; NADH-quinone oxidoreductase subunit H: ABD05_01240; NADH-quinone oxidoreductase subunit I: ABD05_01235; NADH-quinone oxidoreductase subunit J: ABD05_01230; NADH-quinone oxidoreductase subunit K: ABD05_01225; NADH-quinone oxidoreductase subunit L: ABD05_01220; NADH-quinone oxidoreductase subunit M: ABD05_00280, ABD05_01215; NADH-quinone oxidoreductase subunit N: ABD05_01210.

Other genes on the map
- ABD05_17280: pyridine nucleotide-disulfide oxidoreductase [K03885; EC 1.6.5.9]
- ABD05_20445: pyridine nucleotide-disulfide oxidoreductase [K03885; EC 1.6.5.9]
- ABD05_26015: pyridine nucleotide-disulfide oxidoreductase [K03885; EC 1.6.5.9]
- ABD05_30620: pyridine nucleotide-disulfide oxidoreductase [K03885; EC 1.6.5.9]
- ABD05_07865: ubiquinol-cytochrome C reductase [K00411; EC 7.1.1.8]
- ABD05_07870: cytochrome B [K00412]
- ABD05_07875: cytochrome C [K00413]
- ABD05_04225: protoheme IX farnesyltransferase [K02257; EC 2.5.1.141]
- ABD05_00255: cytochrome C oxidase subunit III [K02300]
- ABD05_33610: cytochrome C oxidase subunit IV [K02277; EC 7.1.1.9]
- ABD05_04250: MFS transporter [K02276; EC 7.1.1.9]
- ABD05_33600: cytochrome oxidase subunit III [K02276; EC 7.1.1.9]
- ABD05_33605: bb3-type cytochrome oxidase subunit IV [K02276; EC 7.1.1.9]
- ABD05_04270: cytochrome oxidase subunit I [K02274; EC 7.1.1.9]
- ABD05_33595: cytochrome C oxidase [K02274; EC 7.1.1.9]
- ABD05_04275: cytochrome C oxidase [K02275; EC 7.1.1.9]
- ABD05_33590: cytochrome B558 subunit A [K02275; EC 7.1.1.9]
- ABD05_04260: cytochrome C oxidase assembly protein [K02258]
- ABD05_04230: cytochrome C oxidase subunit I [K02259; EC 1.17.99.9]
- ABD05_00260: hypothetical protein [K02299]
- ABD05_00265: cytochrome o ubiquinol oxidase subunit I [K02298; EC 7.1.1.3]
- ABD05_00270: ubiquinol oxidase subunit II [K02297; EC 7.1.1.3]
- ABD05_04125: cytochrome d terminal oxidase subunit 1 [K00425; EC 7.1.1.7]
- ABD05_22345: membrane protein [K00425; EC 7.1.1.7]
- ABD05_31800: membrane protein [K00425; EC 7.1.1.7]
- ABD05_04130: cytochrome d ubiquinol oxidase subunit 2 [K00426; EC 7.1.1.7]
- ABD05_22340: ubiquinol oxidase subunit II [K00426; EC 7.1.1.7]
- ABD05_31805: ubiquinol oxidase subunit II [K00426; EC 7.1.1.7]
- ABD05_04135: membrane protein [K00424; EC 7.1.1.7]
- ABD05_14715: membrane protein [K00424; EC 7.1.1.7]
- ABD05_02365: cytochrome C [K08738]
- ABD05_07075: cytochrome C [K08738]
- ABD05_06545: ATP F0F1 synthase subunit alpha [K02111; EC 7.1.2.2, 7.2.2.1]
- ABD05_06555: ATP synthase F0F1 subunit beta [K02112; EC 7.1.2.2, 7.2.2.1]
- ABD05_06550: ATP F0F1 synthase subunit gamma [K02115]
- ABD05_25360: ATP synthase F1 subunit gamma [K02115]
- ABD05_06540: ATP synthase F0F1 subunit delta [K02113]
- ABD05_06560: ATP synthase F0F1 subunit epsilon [K02114]
- ABD05_25355: ATP synthase subunit epsilon [K02114]
- ABD05_06525: ATP synthase F0F1 subunit A [K02108]
- ABD05_06535: ATP synthase subunit B [K02109]
- ABD05_06530: ATP synthase F0F1 subunit C [K02110]
- ABD05_02110: inorganic pyrophosphatase [K01507; EC 3.6.1.1]
- ABD05_12265: polyphosphate kinase [K00937; EC 2.7.4.1]
- ABD05_29580: polyphosphate kinase [K22468; EC 2.7.4.34]

Modules complete in this genome
- Cytochrome bd ubiquinol oxidase (M00153)
- NADH:quinone oxidoreductase, prokaryotes (M00144)
- Succinate dehydrogenase, prokaryotes (M00149)
- Cytochrome bc1 complex respiratory unit (M00151)
- Cytochrome c oxidase, prokaryotes (M00155)
- Cytochrome o ubiquinol oxidase (M00417)
- F-type ATPase, prokaryotes and chloroplasts (M00157)
